AGORA2 Brevibacillus borstelensis AK1: Purine catabolism
Organism: Brevibacillus borstelensis AK1
9 reactions and 12 genes.

1. 5aizc decarboxylase, EC 4.1.1.21
   5-amino-1-(5-phospho-D-ribosyl)imidazole-4-carboxylate + H+ → 5-amino-1-(5-phospho-D-ribosyl)imidazole + CO2  (cytosol)
   Genes: (g.31926.CDS.2901 and g.31926.CDS.2953) or g.31926.CDS.2953 or g.31926.CDS.2901

2. adenosine hydrolase, EC 3.2.2.8
   Adenosine + H2O → Adenine + D-ribose  (cytosol)
   Genes: (g.31926.CDS.1862 or g.31926.CDS.2816 or g.31926.CDS.2758 or g.31926.CDS.3052) or g.31926.CDS.398

3. Purine-Nucleoside Phosphorylase (Deoxyadenosine), EC 2.4.2.1
   2-deoxyadenosine + phosphate ⇌ 2-Deoxy-D-ribose 1-phosphate + Adenine  (cytosol)
   Genes: g.31926.CDS.1717 or g.31926.CDS.2235 or g.31926.CDS.4847

4. Purine-Nucleoside Phosphorylase (Deoxyguanosine), EC 2.4.2.1, 2.4.2.4
   Deoxyguanosine + phosphate ⇌ 2-Deoxy-D-ribose 1-phosphate + Guanine  (cytosol)
   Genes: g.31926.CDS.1717 or g.31926.CDS.2235 or g.31926.CDS.4847

5. Purine-Nucleoside Phosphorylase (Deoxyinosine), EC 2.4.2.1, 2.4.2.4
   Deoxyinosine + phosphate ⇌ 2-Deoxy-D-ribose 1-phosphate + Hypoxanthine  (cytosol)
   Genes: g.31926.CDS.2235 or g.31926.CDS.1717 or g.31926.CDS.4847

6. Purine-Nucleoside Phosphorylase (Inosine), EC 2.4.2.1, 2.4.2.15
   Inosine + phosphate ⇌ Hypoxanthine + alpha-D-Ribose 1-phosphate  (cytosol)
   Genes: g.31926.CDS.4847 or g.31926.CDS.2235 or g.31926.CDS.1717

7. Purine-Nucleoside Phosphorylase (Guanosine), EC 2.4.2.1, 2.4.2.15
   Guanosine + phosphate ⇌ Guanine + alpha-D-Ribose 1-phosphate  (cytosol)
   Genes: g.31926.CDS.1717 or g.31926.CDS.2235 or g.31926.CDS.4847

8. 5-Nucleotidase (IMP), EC 3.1.3.5, 3.1.3.99
   H2O + IMP → Inosine + phosphate  (cytosol)
   Genes: g.31926.CDS.1099

9. xanthine phosphoribosyltransferase, EC 2.4.2.22, 2.4.2.8
   5-Phospho-alpha-D-ribose 1-diphosphate + Xanthine → Diphosphate + Xanthosine 5-phosphate  (cytosol)
   Genes: 1300222.3.2929.peg